Organism: Methylorubrum extorquens AM1. Proteins placed by automatic annotation (unreviewed entries).

Member: glucosamine-1-phosphate N-acetyltransferase (EC 2.3.1.157); UDP-N-acetylglucosamine diphosphorylase (EC 2.7.7.23). Genes: glmU (MexAM1_META1p4544, C5AQB5)
  alpha-D-glucosamine 1-phosphate + acetyl-CoA = N-acetyl-alpha-D-glucosamine 1-phosphate + CoA + H(+) [RHEA:13725]
  N-acetyl-alpha-D-glucosamine 1-phosphate + UTP + H(+) = UDP-N-acetyl-alpha-D-glucosamine + diphosphate [RHEA:13509]
Member: UDP-3-O-(3-hydroxymyristoyl)glucosamine N-acyltransferase (EC 2.3.1.191). Genes: lpxD (MexAM1_META1p2065, C5B2L1)
  a UDP-3-O-[(3R)-3-hydroxyacyl]-alpha-D-glucosamine + a (3R)-hydroxyacyl-[ACP] = a UDP-2-N,3-O-bis[(3R)-3-hydroxyacyl]-alpha-D-glucosamine + holo-[ACP] + H(+) [RHEA:53836]
Member: lipid-A-disaccharide synthase (EC 2.4.1.182). Genes: lpxB (MexAM1_META1p5127, C5AU32)
  a lipid X + a UDP-2-N,3-O-bis[(3R)-3-hydroxyacyl]-alpha-D-glucosamine = a lipid A disaccharide + UDP + H(+) [RHEA:67828]

Pathway: LPS lipid A biosynthesis (bacterial outer membrane biogenesis) in Methylorubrum extorquens AM1.
